L-tyrosine biosynthesis in [Anoxybacillus] calidus

Class: Amino-acid biosynthesis. Proteins placed by automatic annotation (unreviewed entries).

Sub-pathway: (4-hydroxyphenyl)pyruvate from prephenate (NAD(+) route)
Step 1 of 1: prephenate dehydrogenase (EC 1.3.1.12). Genes: HNQ85_000444 (A0A7W0BTI1)
  prephenate + NAD(+) = 3-(4-hydroxyphenyl)pyruvate + CO2 + NADH [RHEA:13869]
